L-arginine biosynthesis in Pseudomonas guineae

Class: Amino-acid biosynthesis. Proteins placed by automatic annotation (unreviewed entries).

Sub-pathway: N(2)-acetyl-L-ornithine from L-glutamate
Step 1 of 4: amino-acid N-acetyltransferase (EC 2.3.1.1). Genes: argA (SAMN05216206_1718, A0A1I3FZY3)
  L-glutamate + acetyl-CoA = N-acetyl-L-glutamate + CoA + H(+) [RHEA:24292]
Step 1 of 4: amino-acid N-acetyltransferase (EC 2.3.1.1); glutamate N-acetyltransferase (EC 2.3.1.35). Genes: argJ (SAMN05216206_0785, A0A1I3E2C5)
  L-glutamate + acetyl-CoA = N-acetyl-L-glutamate + CoA + H(+) [RHEA:24292]
  N(2)-acetyl-L-ornithine + L-glutamate = N-acetyl-L-glutamate + L-ornithine [RHEA:15349]
Step 2 of 4: acetylglutamate kinase (EC 2.7.2.8). Genes: argB (SAMN05216206_1330, A0A1I3F819)
  N-acetyl-L-glutamate + ATP = N-acetyl-L-glutamyl 5-phosphate + ADP [RHEA:14629]
Step 3 of 4: N-acetyl-gamma-glutamyl-phosphate reductase (EC 1.2.1.38). Genes: argC (SAMN05216206_3322, A0A1I3N0W3)
  N-acetyl-L-glutamate 5-semialdehyde + phosphate + NADP(+) = N-acetyl-L-glutamyl 5-phosphate + NADPH + H(+) [RHEA:21588]
Step 4 of 4: acetylornithine transaminase (EC 2.6.1.11). Genes: argD (SAMN05216206_3594, A0A1I3P6A0)
  N(2)-acetyl-L-ornithine + 2-oxoglutarate = N-acetyl-L-glutamate 5-semialdehyde + L-glutamate [RHEA:18049]

Sub-pathway: carbamoyl phosphate from bicarbonate
Step 1 of 1: carbamoyl-phosphate synthase (glutamine-hydrolyzing) (EC 6.3.5.5). Genes: carA (SAMN05216206_3242, A0A1I3MD73)
  hydrogencarbonate + L-glutamine + 2 ATP + H2O = carbamoyl phosphate + L-glutamate + 2 ADP + phosphate + 2 H(+) [RHEA:18633]
  L-glutamine + H2O = L-glutamate + NH4(+) [RHEA:15889]
Step 1 of 1: carbamoyl-phosphate synthase (glutamine-hydrolyzing) (EC 6.3.5.5); carbamoyl-phosphate synthase (ammonia) (EC 6.3.4.16). Genes: carB (SAMN05216206_3243, A0A1I3MDY8)
  hydrogencarbonate + L-glutamine + 2 ATP + H2O = carbamoyl phosphate + L-glutamate + 2 ADP + phosphate + 2 H(+) [RHEA:18633]
  hydrogencarbonate + NH4(+) + 2 ATP = carbamoyl phosphate + 2 ADP + phosphate + 2 H(+) [RHEA:18029]

Sub-pathway: L-arginine from L-ornithine and carbamoyl phosphate
Step 2 of 3: argininosuccinate synthase (EC 6.3.4.5). Genes: argG (SAMN05216206_2738, A0A1I3K762)
  L-citrulline + L-aspartate + ATP = 2-(N(omega)-L-arginino)succinate + AMP + diphosphate + H(+) [RHEA:10932]
Step 3 of 3: argininosuccinate lyase (EC 4.3.2.1). Genes: argH (SAMN05216206_1781, A0A1I3G498)
  2-(N(omega)-L-arginino)succinate = fumarate + L-arginine [RHEA:24020]
